A KEGG organism pathway
Organism: Pyrodictium delaneyi (Prokaryotes > Archaea > Thermoproteota > Pyrodictium)
The steps and any description are KEGG's general ones. This genome's genes are matched to them by orthology.

Reaction sequence 1:
(1) L-Glutamine => Carbamoyl phosphate. 2 ATP + L-Glutamine + HCO3- + H2O <=> 2 ADP + Orthophosphate + L-Glutamate + Carbamoyl phosphate (R00575, EC 6.3.5.5). Catalysed by carbamoyl-phosphate synthase large subunit: Pyrde_0371; carbamoyl-phosphate synthase small subunit: Pyrde_0372.
(2) Carbamoyl phosphate => N-Carbamoyl-L-aspartate. Carbamoyl phosphate + L-Aspartate <=> Orthophosphate + N-Carbamoyl-L-aspartate (R01397, EC 2.1.3.2). Catalysed by aspartate carbamoyltransferase catalytic subunit: Pyrde_0659; aspartate carbamoyltransferase regulatory subunit: Pyrde_0658.
(3) N-Carbamoyl-L-aspartate <=> (S)-Dihydroorotate. (S)-Dihydroorotate + H2O <=> N-Carbamoyl-L-aspartate (R01993, EC 3.5.2.3). Catalysed by dihydroorotase: Pyrde_0656.
(4) (S)-Dihydroorotate <=> Orotate. (S)-Dihydroorotate + NAD+ <=> Orotate + H+ + NADH (R01869, EC 1.3.1.14). Catalysed by dihydroorotate dehydrogenase electron transfer subunit: Pyrde_0657; dihydroorotate dehydrogenase (NAD+) catalytic subunit: Pyrde_0797.
(5) Orotate + 5-Phospho-alpha-D-ribose 1-diphosphate <=> Orotidine 5'-phosphate. Orotidine 5'-phosphate + Diphosphate <=> Orotate + 5-Phospho-alpha-D-ribose 1-diphosphate (R01870, EC 2.4.2.10). Catalysed by orotate phosphoribosyltransferase: Pyrde_0660.
(6) Orotidine 5'-phosphate => UMP. Orotidine 5'-phosphate <=> UMP + CO2 (R00965, EC 4.1.1.23). Catalysed by orotidine-5'-phosphate decarboxylase: Pyrde_0661.

Reaction sequence 2:
(1) UMP <=> UDP. ATP + UMP <=> ADP + UDP (R00158, EC 2.7.4.22). Catalysed by uridylate kinase: Pyrde_1775.
(2) UDP <=> UTP. ATP + UDP <=> ADP + UTP (R00156, EC 2.7.4.6). Catalysed by nucleoside-diphosphate kinase: Pyrde_2011.
(3) UTP => CTP. ATP + UTP + Ammonia <=> ADP + Orthophosphate + CTP (R00571, EC 6.3.4.2). Catalysed by CTP synthase: Pyrde_0663. Alternatively: ATP + UTP + L-Glutamine + H2O <=> ADP + Orthophosphate + CTP + L-Glutamate (R00573, EC 6.3.4.2). Catalysed by CTP synthase: Pyrde_0663.
(4) CTP <=> CDP. ATP + CDP <=> ADP + CTP (R00570, EC 2.7.4.6). Catalysed by nucleoside-diphosphate kinase: Pyrde_2011.

Reaction sequence 3:
(1) UDP => dUDP. dUDP + Thioredoxin disulfide + H2O <=> Thioredoxin + UDP (R02018, EC 1.17.4.1). Catalysed by ribonucleoside-diphosphate reductase alpha chain: Pyrde_1589.
(2) dUDP <=> dUTP. ATP + dUDP <=> ADP + dUTP (R02331, EC 2.7.4.6). Catalysed by nucleoside-diphosphate kinase: Pyrde_2011.
(3) dUTP => dUMP. dUTP + H2O <=> dUMP + Diphosphate (R02100, EC 3.6.1.23). Catalysed by dUTP diphosphatase: Pyrde_1593.
(4) dUMP => dTMP. 5,10-Methylenetetrahydrofolate + dUMP + NADPH + H+ <=> Tetrahydrofolate + dTMP + NADP+ (R06613, EC 2.1.1.148). Catalysed by thymidylate synthase (FAD): Pyrde_1588.
(5) dTMP => dTDP. ATP + dTMP <=> ADP + dTDP (R02094, EC 2.7.4.9). Catalysed by dTMP kinase: Pyrde_0163.
(6) dTDP <=> dTTP. ATP + dTDP <=> ADP + dTTP (R02093, EC 2.7.4.6). Catalysed by nucleoside-diphosphate kinase: Pyrde_2011.

Reaction sequence 4:
(1) ADP => dADP. dADP + Thioredoxin disulfide + H2O <=> Thioredoxin + ADP (R02017, EC 1.17.4.1). Catalysed by ribonucleoside-diphosphate reductase alpha chain: Pyrde_1589.
(2) dADP => dATP. ATP + dADP <=> ADP + dATP (R01137, EC 2.7.4.6). Catalysed by nucleoside-diphosphate kinase: Pyrde_2011.
(3) New starting compound: GDP => dGDP. dGDP + Thioredoxin disulfide + H2O <=> GDP + Thioredoxin (R02019, EC 1.17.4.1). Catalysed by ribonucleoside-diphosphate reductase alpha chain: Pyrde_1589.
(4) dGDP => dGTP. ATP + dGDP <=> ADP + dGTP (R01857, EC 2.7.4.6). Catalysed by nucleoside-diphosphate kinase: Pyrde_2011.
(5) New starting compound: CDP => dCDP. dCDP + Thioredoxin disulfide + H2O <=> Thioredoxin + CDP (R02024, EC 1.17.4.1). Catalysed by ribonucleoside-diphosphate reductase alpha chain: Pyrde_1589.
(6) dCDP <=> dCTP. ATP + dCDP <=> ADP + dCTP (R02326, EC 2.7.4.6). Catalysed by nucleoside-diphosphate kinase: Pyrde_2011.
(7) New starting compound: UDP => dUDP. Reaction R02018 (Pyrde_1589), as in step 1 of reaction sequence 3.
(8) dUDP <=> dUTP. Reaction R02331 (Pyrde_2011), as in step 2 of reaction sequence 3.

Further reactions:
Uracil => UMP. UMP + Diphosphate <=> Uracil + 5-Phospho-alpha-D-ribose 1-diphosphate (R00966, EC 2.4.2.9). Catalysed by uracil phosphoribosyltransferase: Pyrde_1742.
UMP => Uridine. UMP + H2O <=> Uridine + Orthophosphate (R00963, EC 3.1.3.5). Catalysed by 5'/3'-nucleotidase: Pyrde_0970.
UMP => Uracil. UMP + Orthophosphate <=> Uracil + D-Ribose 1,5-bisphosphate (R10838, EC 2.4.2.57). Catalysed by AMP phosphorylase: Pyrde_2037.
Uridine <=> Uracil. Uridine + Orthophosphate <=> Uracil + alpha-D-Ribose 1-phosphate (R01876, EC 2.4.2.3). Catalysed by uridine phosphorylase: Pyrde_0633, Pyrde_0966.
dUMP => dUDP. ATP + dUMP <=> ADP + dUDP (R02098, EC 2.7.4.9). Catalysed by dTMP kinase: Pyrde_0163.
dUMP => Deoxyuridine. dUMP + H2O <=> Deoxyuridine + Orthophosphate (R02102, EC 3.1.3.5). Catalysed by 5'/3'-nucleotidase: Pyrde_0970.
Deoxyuridine <=> Uracil. Deoxyuridine + Orthophosphate <=> Uracil + 2-Deoxy-D-ribose 1-phosphate (R02484, EC 2.4.2.3). Catalysed by uridine phosphorylase: Pyrde_0633, Pyrde_0966.
dTMP => Thymidine. dTMP + H2O <=> Thymidine + Orthophosphate (R01569, EC 3.1.3.5). Catalysed by 5'/3'-nucleotidase: Pyrde_0970.
UTP => dUTP. UTP + Formate <=> dUTP + CO2 + H2O (R11635, EC 1.1.98.6). Catalysed by ribonucleoside-triphosphate reductase (formate): Pyrde_0738.
CMP => Cytidine. CMP + H2O <=> Cytidine + Orthophosphate (R00511, EC 3.1.3.5). Catalysed by 5'/3'-nucleotidase: Pyrde_0970.
CMP <=> CDP. ATP + CMP <=> ADP + CDP (R00512, EC 2.7.4.25). Catalysed by CMP/dCMP kinase: Pyrde_0996.
CMP => Cytosine. CMP + Orthophosphate <=> Cytosine + D-Ribose 1,5-bisphosphate (R10837, EC 2.4.2.57). Catalysed by AMP phosphorylase: Pyrde_2037.
dCMP => Deoxycytidine. dCMP + H2O <=> Deoxycytidine + Orthophosphate (R01664, EC 3.1.3.5). Catalysed by 5'/3'-nucleotidase: Pyrde_0970.
dCMP <=> dCDP. ATP + dCMP <=> ADP + dCDP (R01665, EC 2.7.4.25). Catalysed by CMP/dCMP kinase: Pyrde_0996.
2'-Deoxy-5-hydroxymethylcytidine-5'-diphosphate => 2'-Deoxy-5-hydroxymethylcytidine-5'-triphosphate. 2'-Deoxy-5-hydroxymethylcytidine-5'-diphosphate + ATP <=> 2'-Deoxy-5-hydroxymethylcytidine-5'-triphosphate + ADP (R00139, EC 2.7.4.6). Catalysed by nucleoside-diphosphate kinase: Pyrde_2011.
Deoxycytidine => Deoxyuridine. Deoxycytidine + H2O <=> Deoxyuridine + Ammonia (R02485, EC 3.5.4.5). Catalysed by cytidine deaminase: Pyrde_1558.
dCTP => dUTP. dCTP + H2O <=> dUTP + Ammonia (R02325, EC 3.5.4.13). Catalysed by dCTP deaminase: Pyrde_1239.
Cytidine => Uridine. Cytidine + H2O <=> Uridine + Ammonia (R01878, EC 3.5.4.5). Catalysed by cytidine deaminase: Pyrde_1558.
CTP => dCTP. CTP + Formate <=> dCTP + CO2 + H2O (R11636, EC 1.1.98.6). Catalysed by ribonucleoside-triphosphate reductase (formate): Pyrde_0738.
3'-UMP => Uridine. 3'-UMP + H2O <=> Uridine + Orthophosphate (R01877, EC 3.1.3.6). Catalysed by 5'/3'-nucleotidase: Pyrde_0970.
3'-CMP => Cytidine. 3'-CMP + H2O <=> Cytidine + Orthophosphate (R02370, EC 3.1.3.6). Catalysed by 5'/3'-nucleotidase: Pyrde_0970.

The pathway described above: Pyrimidine metabolism - Pyrodictium delaneyi
KEGG pathway pdl00240
Class: Metabolism > Nucleotide metabolism

Modules complete in this genome:
De novo pyrimidine biosynthesis, glutamine (+ PRPP) => UMP (M00051)
Pyrimidine ribonucleotide biosynthesis, UMP => UDP/UTP,CDP/CTP (M00052)
Pentose bisphosphate pathway (nucleoside degradation), archaea, nucleoside/NMP => 3-PGA/glycerone phosphate (M00968)
